Glycolysis / Gluconeogenesis - Enterococcus faecalis D32
KEGG pathway efd00010
Organism: Enterococcus faecalis D32 (Prokaryotes > Bacteria > Bacilli > Enterococcus)
The steps and any description are KEGG's general ones. This genome's genes are matched to them by orthology.
Class: Metabolism > Carbohydrate metabolism

Glycolysis is the process of converting glucose into pyruvate and generating small amounts of ATP (energy) and NADH (reducing power). It is a central pathway that produces important precursor metabolites: six-carbon compounds of glucose-6P and fructose-6P and three-carbon compounds of glycerone-P, glyceraldehyde-3P, glycerate-3P, phosphoenolpyruvate, and pyruvate. Acetyl-CoA, another important precursor metabolite, is produced by oxidative decarboxylation of pyruvate. When the enzyme genes of this pathway are examined in completely sequenced genomes, the reaction steps of three-carbon compounds from glycerone-P to pyruvate form a conserved core module, which is found in almost all organisms and which sometimes contains operon structures in bacterial genomes. Gluconeogenesis is a synthesis pathway of glucose from noncarbohydrate precursors. It is essentially a reversal of glycolysis with minor variations of alternative paths.

## Glycolysis (Embden-Meyerhof pathway), glucose => pyruvate (module M00001, complete in this genome)
(1) alpha-D-Glucose => alpha-D-Glucose 6-phosphate. ATP + alpha-D-Glucose <=> ADP + alpha-D-Glucose 6-phosphate (R01786, EC 2.7.1.2). Catalysed by glucokinase: EFD32_2401.
(2) alpha-D-Glucose 6-phosphate <=> D-Fructose 6-phosphate (R13199, EC 5.3.1.9). Catalysed by glucose-6-phosphate isomerase: EFD32_1229.
(3) D-Fructose 6-phosphate => D-Fructose 1,6-bisphosphate. ATP + D-Fructose 6-phosphate <=> ADP + D-Fructose 1,6-bisphosphate (R00756, EC 2.7.1.11). Catalysed by 6-phosphofructokinase 1: EFD32_0858.
(4) D-Fructose 1,6-bisphosphate <=> Glycerone phosphate + D-Glyceraldehyde 3-phosphate (R01068, EC 4.1.2.13). Catalysed by fructose-bisphosphate aldolase, class II: EFD32_0975.
(5) Glycerone phosphate <=> D-Glyceraldehyde 3-phosphate. D-Glyceraldehyde 3-phosphate <=> Glycerone phosphate (R01015, EC 5.3.1.1). Catalysed by triosephosphate isomerase (TIM): EFD32_1618.
(6) D-Glyceraldehyde 3-phosphate <=> 3-Phospho-D-glyceroyl phosphate. D-Glyceraldehyde 3-phosphate + Orthophosphate + NAD+ <=> 3-Phospho-D-glyceroyl phosphate + NADH + H+ (R01061, EC 1.2.1.12). Catalysed by glyceraldehyde 3-phosphate dehydrogenase (phosphorylating): EFD32_1272, EFD32_1620.
(7) 3-Phospho-D-glyceroyl phosphate <=> 3-Phospho-D-glycerate. ATP + 3-Phospho-D-glycerate <=> ADP + 3-Phospho-D-glyceroyl phosphate (R01512, EC 2.7.2.3). Catalysed by phosphoglycerate kinase: EFD32_1619.
(8) 3-Phospho-D-glycerate <=> 2-Phospho-D-glycerate. 2-Phospho-D-glycerate <=> 3-Phospho-D-glycerate (R01518, EC 5.4.2.11). Catalysed by 2,3-bisphosphoglycerate-dependent phosphoglycerate mutase: EFD32_0140.
(9) 2-Phospho-D-glycerate <=> Phosphoenolpyruvate. 2-Phospho-D-glycerate <=> Phosphoenolpyruvate + H2O (R00658, EC 4.2.1.11). Catalysed by enolase 1/2/3: EFD32_1617.
(10) Phosphoenolpyruvate => Pyruvate. ATP + Pyruvate <=> ADP + Phosphoenolpyruvate (R00200, EC 2.7.1.40). Catalysed by pyruvate kinase: EFD32_0859.

## Pyruvate oxidation, pyruvate => acetyl-CoA (module M00307, complete in this genome)
(1) Pyruvate + Thiamin diphosphate => 2-(alpha-Hydroxyethyl)thiamine diphosphate. Pyruvate + Thiamin diphosphate <=> 2-(alpha-Hydroxyethyl)thiamine diphosphate + CO2 (R00014, EC 1.2.4.1). Catalysed by pyruvate dehydrogenase E1 component subunit alpha: EFD32_1165; pyruvate dehydrogenase E1 component subunit beta: EFD32_1166.
(2) 2-(alpha-Hydroxyethyl)thiamine diphosphate + Enzyme N6-(lipoyl)lysine <=> [Dihydrolipoyllysine-residue acetyltransferase] S-acetyldihydrolipoyllysine + Thiamin diphosphate (R03270, EC 1.2.4.1). Catalysed by pyruvate dehydrogenase E1 component subunit alpha: EFD32_1165; pyruvate dehydrogenase E1 component subunit beta: EFD32_1166.
(3) [Dihydrolipoyllysine-residue acetyltransferase] S-acetyldihydrolipoyllysine <=> Acetyl-CoA + Enzyme N6-(dihydrolipoyl)lysine. Acetyl-CoA + Enzyme N6-(dihydrolipoyl)lysine <=> CoA + [Dihydrolipoyllysine-residue acetyltransferase] S-acetyldihydrolipoyllysine (R02569, EC 2.3.1.12). Catalysed by pyruvate dehydrogenase E2 component (dihydrolipoyllysine-residue acetyltransferase): pdhC (EFD32_1167).
  Alternative to steps 1-3: Pyruvate => Acetyl-CoA. Pyruvate + CoA + NAD+ <=> Acetyl-CoA + CO2 + NADH + H+ (R00209, EC 1.2.1.104). Catalysed by pyruvate dehydrogenase E1 component subunit alpha: EFD32_1165; pyruvate dehydrogenase E1 component subunit beta: EFD32_1166; dihydrolipoyl dehydrogenase: EFD32_1168, EFD32_1396; pyruvate dehydrogenase E2 component (dihydrolipoyllysine-residue acetyltransferase): pdhC. Alternatively: 2 Reduced ferredoxin + Acetyl-CoA + CO2 + 2 H+ <=> 2 Oxidized ferredoxin + Pyruvate + CoA (R01196, EC 1.2.7.1). Catalysed by pyruvate-ferredoxin/flavodoxin oxidoreductase: EFD32_1749, EFD32_2128. Alternatively: Pyruvate + CoA + Oxidized flavodoxin <=> Acetyl-CoA + CO2 + Reduced flavodoxin (R10866, EC 1.2.8.1). Catalysed by pyruvate-ferredoxin/flavodoxin oxidoreductase: EFD32_1749, EFD32_2128.
(4) Enzyme N6-(dihydrolipoyl)lysine <=> Enzyme N6-(lipoyl)lysine. Enzyme N6-(dihydrolipoyl)lysine + NAD+ <=> Enzyme N6-(lipoyl)lysine + NADH + H+ (R07618, EC 1.8.1.4). Catalysed by dihydrolipoyl dehydrogenase: EFD32_1168, EFD32_1396.

## Further reactions
  D-Fructose 1,6-bisphosphate => D-Fructose 6-phosphate. D-Fructose 1,6-bisphosphate + H2O <=> D-Fructose 6-phosphate + Orthophosphate (R00762, EC 3.1.3.11). Catalysed by fructose-1,6-bisphosphatase III: EFD32_1245.
  alpha-D-Glucose <=> beta-D-Glucose (R01602, EC 5.1.3.3). Catalysed by aldose 1-epimerase: EFD32_0766, EFD32_0879.
  beta-D-Glucose => beta-D-Glucose 6-phosphate. ATP + beta-D-Glucose <=> ADP + beta-D-Glucose 6-phosphate (R01600, EC 2.7.1.2). Catalysed by glucokinase: EFD32_2401.
  alpha-D-Glucose 6-phosphate <=> beta-D-Glucose 6-phosphate (R02739, EC 5.3.1.9). Catalysed by glucose-6-phosphate isomerase: EFD32_1229.
  alpha-D-Glucose 6-phosphate <=> beta-D-Fructose 6-phosphate (R02740, EC 5.3.1.9). Catalysed by glucose-6-phosphate isomerase: EFD32_1229.
  Pyruvate <=> Phosphoenolpyruvate. ATP + Pyruvate + Orthophosphate <=> AMP + Phosphoenolpyruvate + Diphosphate (R00206, EC 2.7.9.1). Catalysed by pyruvate, orthophosphate dikinase: EFD32_0837.
  Acetaldehyde <=> Acetate. Acetaldehyde + NAD+ + H2O <=> Acetate + NADH + H+ (R00710, EC 1.2.1.3). Catalysed by aldehyde dehydrogenase (NAD+): EFD32_0195.
  (S)-Lactate <=> Pyruvate. (S)-Lactate + NAD+ <=> Pyruvate + NADH + H+ (R00703, EC 1.1.1.27). Catalysed by L-lactate dehydrogenase: EFD32_0196, EFD32_0455.
  Ethanol <=> Acetaldehyde. Ethanol + NAD+ <=> Acetaldehyde + NADH + H+ (R00754, EC 1.1.1.1). Catalysed by acetaldehyde dehydrogenase / alcohol dehydrogenase: EFD32_0711.
  D-Glucose 1-phosphate <=> alpha-D-Glucose 6-phosphate (R00959, EC 5.4.2.2). Catalysed by phosphoglucomutase: EFD32_2042.
  D-Glucose => alpha-D-Glucose 6-phosphate. Protein N(pi)-phospho-L-histidine + D-Glucose <=> Protein histidine + alpha-D-Glucose 6-phosphate (R02738, EC 2.7.1.199). Catalysed by sugar PTS system EIIA component: EFD32_2055; maltose/glucose PTS system EIICB component: EFD32_0028.
  Salicin => Salicin 6-phosphate. Protein N(pi)-phospho-L-histidine + Salicin <=> Protein histidine + Salicin 6-phosphate (R04394, EC 2.7.1.-). Catalysed by sugar PTS system EIIA component: EFD32_2055.
  Salicin 6-phosphate => beta-D-Glucose 6-phosphate. Salicin 6-phosphate + H2O <=> Salicyl alcohol + beta-D-Glucose 6-phosphate (R05134, EC 3.2.1.86). Catalysed by 6-phospho-beta-glucosidase: EFD32_1224; 6-phospho-beta-glucosidase: EFD32_0013, EFD32_0211, EFD32_0212, EFD32_0230, EFD32_0833, EFD32_1044, EFD32_1345, EFD32_2165.
  Arbutin => Arbutin 6-phosphate. Protein N(pi)-phospho-L-histidine + Arbutin <=> Protein histidine + Arbutin 6-phosphate (R05132, EC 2.7.1.-). Catalysed by sugar PTS system EIIA component: EFD32_2055.
  Arbutin 6-phosphate => beta-D-Glucose 6-phosphate. Arbutin 6-phosphate + H2O <=> Hydroquinone + beta-D-Glucose 6-phosphate (R05133, EC 3.2.1.86). Catalysed by 6-phospho-beta-glucosidase: EFD32_1224; 6-phospho-beta-glucosidase: EFD32_0013, EFD32_0211, EFD32_0212, EFD32_0230, EFD32_0833, EFD32_1044, EFD32_1345, EFD32_2165.

## Compounds on the reference map, across all species
Pyruvate; Acetyl-CoA; D-Glucose; Acetate; Oxaloacetate; Thiamin diphosphate; Phosphoenolpyruvate; Acetaldehyde; D-Fructose 6-phosphate; D-Glucose 1-phosphate; Glycerone phosphate; D-Glyceraldehyde 3-phosphate; (S)-Lactate; 3-Phospho-D-glycerate; beta-D-Glucose; 3-Phospho-D-glyceroyl phosphate; alpha-D-Glucose; D-Fructose 1,6-bisphosphate; Ethanol; 2-Phospho-D-glycerate; alpha-D-Glucose 6-phosphate; 2,3-Bisphospho-D-glycerate; beta-D-Glucose 6-phosphate; Salicin; 2-(alpha-Hydroxyethyl)thiamine diphosphate; Arbutin; Arbutin 6-phosphate; Salicin 6-phosphate; Enzyme N6-(lipoyl)lysine; Enzyme N6-(dihydrolipoyl)lysine; [Dihydrolipoyllysine-residue acetyltransferase] S-acetyldihydrolipoyllysine

## Modules complete in this genome
  Glycolysis, core module involving three-carbon compounds (M00002)
  Glycolysis (Embden-Meyerhof pathway), glucose => pyruvate (M00001)
  Pyruvate oxidation, pyruvate => acetyl-CoA (M00307)

## Related pathways
  Citrate cycle (TCA cycle); Pentose phosphate pathway; Starch and sucrose metabolism; Pyruvate metabolism; Propanoate metabolism; Carbon fixation by Calvin cycle
